MapMan bin: Protein modification > glycosylation > N-linked glycosylation > dolichol-phosphate-linked oligosaccharide precursor assembly > UDP-N-acetylglucosamine-phosphate transferase (ALG7)
Species: Lonicera japonica
Database: MapMan bin assignment (PLAZA 5.0)
Identifier: 18.1.1.4.1
Parent bin: Protein modification > glycosylation > N-linked glycosylation > dolichol-phosphate-linked oligosaccharide precursor assembly

Genes assigned to this bin (2):
- Lj1A1122T44
- Lj2A390G27
